Arabinogalactan biosynthesis - Mycobacterium - Actinoalloteichus hymeniacidonis
KEGG pathway ahm00572
Organism: Actinoalloteichus hymeniacidonis (Prokaryotes > Bacteria > Actinomycetota > Actinoalloteichus)
Genes are placed on KEGG's reference pathway by orthology. The organism may not use every step.
Class: Metabolism > Glycan biosynthesis and metabolism

Galactofuranan biosynthesis, decaprenyl phosphate + UDP-GlcNAc (+ dTDP-Rha/UDP-Galf) => GL-5 (module M00888, complete in this genome)
1) Decaprenol phosphate + UDP-N-acetyl-D-glucosamine => GlcNAc-pyrophosphoryldecaprenol. UDP-N-acetyl-D-glucosamine + Decaprenol phosphate <=> UMP + GlcNAc-pyrophosphoryldecaprenol (R12075, EC 2.7.8.35). Catalysed by UDP-GlcNAc:undecaprenyl-phosphate/decaprenyl-phosphate GlcNAc-1-phosphate transferase: TL08_07295.
2) GlcNAc-pyrophosphoryldecaprenol + dTDP-L-rhamnose => Rhamnosyl-N-acetyl-glucosaminyl-decaprenyl diphosphate. dTDP-L-rhamnose + GlcNAc-pyrophosphoryldecaprenol <=> dTDP + Rhamnosyl-N-acetyl-glucosaminyl-decaprenyl diphosphate (R12077, EC 2.4.1.289). Catalysed by N-acetylglucosaminyl-diphospho-decaprenol L-rhamnosyltransferase: TL08_23400, TL08_25640.
3) Rhamnosyl-N-acetyl-glucosaminyl-decaprenyl diphosphate + UDP-alpha-D-galactofuranose => Glycolipid 3. UDP-alpha-D-galactofuranose + Rhamnosyl-N-acetyl-glucosaminyl-decaprenyl diphosphate <=> UDP + Glycolipid 3 (R12078, EC 2.4.1.287). Catalysed by rhamnopyranosyl-N-acetylglucosaminyl-diphospho-decaprenol beta-1,3/1,4-galactofuranosyltransferase: TL08_00710.
4) Glycolipid 3 => Glycolipid 4. UDP-alpha-D-galactofuranose + Glycolipid 3 <=> UDP + Glycolipid 4 (R12079, EC 2.4.1.287). Catalysed by rhamnopyranosyl-N-acetylglucosaminyl-diphospho-decaprenol beta-1,3/1,4-galactofuranosyltransferase: TL08_00710.
5) Glycolipid 4 => Glycolipid 5. UDP-alpha-D-galactofuranose + Glycolipid 4 <=> UDP + Glycolipid 5 (R12080, EC 2.4.1.288). Catalysed by galactofuranosylgalactofuranosylrhamnosyl-N-acetylglucosaminyl-diphospho-decaprenol beta-1,5/1,6-galactofuranosyltransferase: TL08_00705.

Modules complete in this genome
- Galactofuranan biosynthesis, decaprenyl phosphate + UDP-GlcNAc (+ dTDP-Rha/UDP-Galf) => GL-5 (M00888)
